One carbon pool by folate - Persicobacter psychrovividus
KEGG pathway ppsv00670
Organism: Persicobacter psychrovividus (Prokaryotes > Bacteria > Bacteroidota > Persicobacter)
Projected from a reference pathway through KEGG orthologs, so not all of it need apply to this organism.
Class: Metabolism > Metabolism of cofactors and vitamins

C1-unit interconversion, prokaryotes (module M00140, complete in this genome):
(1) Tetrahydrofolate <=> 5,10-Methylenetetrahydrofolate. 5,10-Methylenetetrahydrofolate + Glycine + H2O <=> Tetrahydrofolate + L-Serine (R00945, EC 2.1.2.1). Catalysed by glycine hydroxymethyltransferase: glyA (PEPS_25980).
(2) 5,10-Methylenetetrahydrofolate <=> 5,10-Methenyltetrahydrofolate. 5,10-Methylenetetrahydrofolate + NADP+ <=> 5,10-Methenyltetrahydrofolate + NADPH (R01220, EC 1.5.1.5). Catalysed by methylenetetrahydrofolate dehydrogenase (NADP+) / methenyltetrahydrofolate cyclohydrolase: folD (PEPS_15340).
(3) 5,10-Methenyltetrahydrofolate <=> 10-Formyltetrahydrofolate. 5,10-Methenyltetrahydrofolate + H2O <=> 10-Formyltetrahydrofolate + H+ (R01655, EC 3.5.4.9). Catalysed by methylenetetrahydrofolate dehydrogenase (NADP+) / methenyltetrahydrofolate cyclohydrolase: folD.
(4) 10-Formyltetrahydrofolate <=> Tetrahydrofolate. Tetrahydrofolate + Formate + ATP <=> ADP + Orthophosphate + 10-Formyltetrahydrofolate (R00943, EC 6.3.4.3). Catalysed by formate--tetrahydrofolate ligase: fhs (PEPS_19860).

Methionine degradation (module M00035, partly present):
(1) L-Methionine => S-Adenosyl-L-methionine. Orthophosphate + Diphosphate + S-Adenosyl-L-methionine <=> ATP + L-Methionine + H2O (R00177, EC 2.5.1.6). Catalysed by S-adenosylmethionine synthetase: metK (PEPS_02910).
(2) S-Adenosyl-L-methionine => S-Adenosyl-L-homocysteine. Reaction R04858. No gene is listed for this step.
(3) S-Adenosyl-L-homocysteine => L-Homocysteine. S-Adenosyl-L-homocysteine + H2O <=> Adenosine + L-Homocysteine (R00192, EC 3.13.2.1). Catalysed by adenosylhomocysteinase: ahcY (PEPS_03580).
(4) L-Serine + L-Homocysteine => L-Cystathionine. L-Serine + L-Homocysteine <=> L-Cystathionine + H2O (R01290, EC 4.2.1.22). Catalysed by cystathionine beta-synthase: cysB (PEPS_39700).

Further reactions:
5-Methyltetrahydrofolate <=> Tetrahydrofolate. 5-Methyltetrahydrofolate + L-Homocysteine <=> Tetrahydrofolate + L-Methionine (R00946, EC 2.1.1.13). Catalysed by 5-methyltetrahydrofolate--homocysteine methyltransferase: PEPS_21630.
Tetrahydrofolate <=> 5,10-Methylenetetrahydrofolate. [Protein]-S8-aminomethyldihydrolipoyllysine + Tetrahydrofolate <=> Dihydrolipoylprotein + 5,10-Methylenetetrahydrofolate + Ammonia (R04125, EC 2.1.2.10). Catalysed by glycine cleavage system T protein (aminomethyltransferase): gcvT (PEPS_19350).
5,10-Methylenetetrahydrofolate <=> Dihydrofolate. dUMP + 5,10-Methylenetetrahydrofolate <=> Dihydrofolate + dTMP (R02101, EC 2.1.1.45). Catalysed by thymidylate synthase: thyA (PEPS_09170).
Dihydrofolate <=> Tetrahydrofolate. Tetrahydrofolate + NAD+ <=> Dihydrofolate + NADH + H+ (R00936, EC 1.5.1.3). Catalysed by dihydrofolate reductase: PEPS_10850, PEPS_22510.
Dihydrofolate <=> Tetrahydrofolate. Tetrahydrofolate + NADP+ <=> Dihydrofolate + NADPH + H+ (R00939, EC 1.5.1.3). Catalysed by dihydrofolate reductase: PEPS_10850, PEPS_22510.
5,10-Methylenetetrahydrofolate => 5-Methyltetrahydrofolate. 5-Methyltetrahydrofolate + NAD+ <=> 5,10-Methylenetetrahydrofolate + NADH + H+ (R07168, EC 1.5.1.54). Catalysed by methylenetetrahydrofolate reductase (NADH): metF (PEPS_00660).
5,10-Methenyltetrahydrofolate => Folinic acid. Folinic acid <=> 5,10-Methenyltetrahydrofolate + H2O (R02300, EC 2.1.2.10). Catalysed by glycine cleavage system T protein (aminomethyltransferase): gcvT.
Folinic acid => 5,10-Methenyltetrahydrofolate. ATP + Folinic acid + H+ <=> ADP + Orthophosphate + 5,10-Methenyltetrahydrofolate (R02301, EC 6.3.3.2). Catalysed by 5-formyltetrahydrofolate cyclo-ligase: ygfA (PEPS_05100).
5,10-Methenyltetrahydrofolate => Tetrahydrofolate. 5'-Phosphoribosylglycinamide + 5,10-Methenyltetrahydrofolate + H2O <=> 5'-Phosphoribosyl-N-formylglycinamide + Tetrahydrofolate (R04326, EC 2.1.2.2). Catalysed by phosphoribosylglycinamide formyltransferase 1: purN (PEPS_20350).
10-Formyltetrahydrofolate => Tetrahydrofolate. 10-Formyltetrahydrofolate + H2O <=> Formate + Tetrahydrofolate (R00944, EC 3.5.1.10). Catalysed by formyltetrahydrofolate deformylase: purU (PEPS_21180).
10-Formyltetrahydrofolate <=> Tetrahydrofolate. 10-Formyltetrahydrofolate + 5'-Phosphoribosylglycinamide <=> Tetrahydrofolate + 5'-Phosphoribosyl-N-formylglycinamide (R04325, EC 2.1.2.2). Catalysed by phosphoribosylglycinamide formyltransferase 1: purN.
10-Formyltetrahydrofolate <=> Tetrahydrofolate. 10-Formyltetrahydrofolate + 1-(5'-Phosphoribosyl)-5-amino-4-imidazolecarboxamide <=> Tetrahydrofolate + 1-(5'-Phosphoribosyl)-5-formamido-4-imidazolecarboxamide (R04560, EC 2.1.2.3). Catalysed by phosphoribosylaminoimidazolecarboxamide formyltransferase / IMP cyclohydrolase: purH (PEPS_20340).
Folate => Tetrahydrofolate. Tetrahydrofolate + 2 NAD+ <=> Folate + 2 NADH + 2 H+ (R00937, EC 1.5.1.3). Catalysed by dihydrofolate reductase: PEPS_10850, PEPS_22510.
Folate => Tetrahydrofolate. Tetrahydrofolate + 2 NADP+ <=> Folate + 2 NADPH + 2 H+ (R00940, EC 1.5.1.3). Catalysed by dihydrofolate reductase: PEPS_10850, PEPS_22510.
Folate <=> Dihydrofolate. Dihydrofolate + NAD+ <=> Folate + NADH + H+ (R02235, EC 1.5.1.3). Catalysed by dihydrofolate reductase: PEPS_10850, PEPS_22510.
Folate <=> Dihydrofolate. Dihydrofolate + NADP+ <=> Folate + NADPH + H+ (R02236, EC 1.5.1.3). Catalysed by dihydrofolate reductase: PEPS_10850, PEPS_22510.

Other genes on the map:
gcvP (PEPS_22650): glycine dehydrogenase (aminomethyl-transferring) [K00281; EC 1.4.4.2]
lpdA1 (PEPS_01190): dihydrolipoyl dehydrogenase [K00382; EC 1.8.1.4]
lpdA2 (PEPS_23780): dihydrolipoyl dehydrogenase [K00382; EC 1.8.1.4]
gcvH (PEPS_02250): glycine cleavage system H protein [K02437]

Modules complete in this genome:
C1-unit interconversion, prokaryotes (M00140)
Glycine cleavage system (M00621)
